# Protein homeostasis > ubiquitin-proteasome system > ubiquitin-fold protein deconjugation > RUB deconjugation > COP9 signalosome complex > component CSN2

Organism: Citrus clementina
Source: MapMan bin assignment (PLAZA 5.0)

Genes assigned to this bin (1):
- LOC18051484 (COP9 signalosome complex subunit 2)

Identifier: 19.2.3.3.1.2
Parent bin: Protein homeostasis > ubiquitin-proteasome system > ubiquitin-fold protein deconjugation > RUB deconjugation > COP9 signalosome complex
